Vesicle trafficking > post-Golgi trafficking > vesicle tethering > RAB-GTPase membrane association > RAB-GDI displacement factor (GDF) activities > H-class Rab-GDF protein
Oryza sativa ssp. japonica, MapMan bin assignment (PLAZA 5.0)

Identifier: 22.3.4.4.3.3
Parent bin: Vesicle trafficking > post-Golgi trafficking > vesicle tethering > RAB-GTPase membrane association > RAB-GDI displacement factor (GDF) activities

Genes assigned to this bin (1):
- LOC4346463 (PRA1 family protein H)
